UMP biosynthesis via salvage pathway in Roseinatronobacter ekhonensis

Class: Pyrimidine metabolism. Proteins placed by automatic annotation (unreviewed entries).

Sub-pathway: UMP from uracil
Step 1 of 1: uracil phosphoribosyltransferase (EC 2.4.2.9). Genes: upp (ROE7235_01223, A0A3B0MK75)
  UMP + diphosphate = 5-phospho-alpha-D-ribose 1-diphosphate + uracil [RHEA:13017]
